Organism: Solanum lycopersicum
Source: MapMan bin assignment (PLAZA 5.0)

Genes assigned to this bin (2):
- LOC101261874 (uncharacterized LOC101261874)
- LOC101244113 (alpha-glucan phosphorylase, H isozyme)

MapMan bin: Carbohydrate metabolism > starch metabolism > degradation > maltose metabolism > cytosolic alpha-glucan phosphorylase
Identifier: 3.2.3.5.2
Parent bin: Carbohydrate metabolism > starch metabolism > degradation > maltose metabolism
